A KEGG organism pathway
Organism: Thioalkalivibrio nitratireducens (Prokaryotes > Bacteria > other Gammaproteobacteria > Thioalkalivibrio)
Projected from a reference pathway through KEGG orthologs, so not all of it need apply to this organism.

## Reactions
di-trans,poly-cis-Undecaprenyl diphosphate => di-trans,poly-cis-Undecaprenyl phosphate. di-trans,poly-cis-Undecaprenyl diphosphate + H2O <=> di-trans,poly-cis-Undecaprenyl phosphate + Orthophosphate (R05627, EC 3.6.1.27). Catalysed by undecaprenyl-diphosphatase: uppP_[H] (TVNIR_2227).
UDP-N-acetyl-D-glucosamine + di-trans,poly-cis-Undecaprenyl phosphate => N-Acetyl-alpha-D-glucosaminyl-diphospho-ditrans,octacis-undecaprenol. UDP-N-acetyl-D-glucosamine + di-trans,poly-cis-Undecaprenyl phosphate <=> N-Acetyl-alpha-D-glucosaminyl-diphospho-ditrans,octacis-undecaprenol + UMP (R12859, EC 2.7.8.33). Catalysed by UDP-GlcNAc:undecaprenyl-phosphate/decaprenyl-phosphate GlcNAc-1-phosphate transferase: wecA_[H] (TVNIR_1380).

Name of this pathway: Teichoic acid biosynthesis - Thioalkalivibrio nitratireducens
KEGG pathway tni00552
Class: Metabolism > Glycan biosynthesis and metabolism
